Synthesis of Prostaglandins (PG) and Thromboxanes (TX)

Organism: Xenopus tropicalis
Source: Reactome R-XTR-2162123; GO: prostanoid biosynthetic process (GO:0046457)

Inferred computationally, by protein orthology, from the curated human pathway; names of forms and residue numbers follow that pathway's proteins.

Parent pathway: Arachidonate metabolism

References, PMID: 19244215, 20655950

Steps, following the curated links (steps without a link are placed after those that make their inputs):

Step 1: Arachidonate oxidised to PGG2
Inputs: AA + 2 O2
Outputs: PGG2
Takes place in: endoplasmic reticulum lumen
Enzyme or catalyst: PTGS1 dimer [endoplasmic reticulum membrane], prostaglandin-endoperoxide synthase activity (EC 1.14.99.1)
Where:
  AA = arachidonate
  PGG2 = prostaglandin G2(1-)
  PTGS1 dimer = complex of 2 PTGS1, heme b
References, PMID: 4776443, 4521806
Follows, from another pathway: PLA2G4A (cPLA2) hydrolyzes phosphatidylcholine (in phospho-PLA2 pathway)
Next: step 2

Step 2: PGG2 is reduced to PGH2 by PTGS1
Inputs: AH2 + PGG2
Outputs: PGH2 + A + H2O
Takes place in: endoplasmic reticulum lumen
Enzyme or catalyst: PTGS1 dimer [endoplasmic reticulum membrane], peroxidase activity (EC 1.11.1.7)
Where:
  AH2 = hydrogen donor
  PGH2 = prostaglandin H2(1-)
  A = hydrogen acceptor
References, PMID: 7947975, 4514999, 1380156, 9139685
Next: step 9, step 8

Step 3: Arachidonate oxidised to PGG2
Inputs: AA + 2 O2
Outputs: PGG2
Takes place in: endoplasmic reticulum lumen
Enzyme or catalyst: PTGS2 dimer [endoplasmic reticulum membrane], prostaglandin-endoperoxide synthase activity (EC 1.14.99.1)
Where:
  PTGS2 dimer = complex of 2 PTGS2, heme b
References, PMID: 4776443, 4521806
Follows, from another pathway: PLA2G4A (cPLA2) hydrolyzes phosphatidylcholine (in phospho-PLA2 pathway)
Next: step 4

Step 4: PGG2 is reduced to PGH2 by PTGS2
Inputs: AH2 + PGG2
Outputs: PGH2 + A + H2O
Takes place in: endoplasmic reticulum lumen
Enzyme or catalyst: PTGS2 dimer [endoplasmic reticulum membrane], peroxidase activity (EC 1.11.1.7)
Positive regulators: MNA [cytosol]
Negative regulators: PTGS2 dimer:PTGS2 inhibitors [endoplasmic reticulum membrane]
Where:
  PTGS2 dimer:PTGS2 inhibitors = complex of PTGS2 dimer, PTGS2 inhibitors
  PTGS2 inhibitors = any of benzquinamide, carprofen, celecoxib, etodolac, etoricoxib, lumiracoxib, rofecoxib, valdecoxib
  benzquinamide = benzquinamide [Guide to Pharmacology:7124]
  carprofen = carprofen [Guide to Pharmacology:7141]
  celecoxib = celecoxib [Guide to Pharmacology:2892]
  etodolac = etodolac [Guide to Pharmacology:7185]
  etoricoxib = etoricoxib [Guide to Pharmacology:2896]
  lumiracoxib = lumiracoxib [Guide to Pharmacology:2897]
  rofecoxib = rofecoxib [Guide to Pharmacology:2893]
  valdecoxib = valdecoxib [Guide to Pharmacology:2894]
  MNA = 1-methylnicotinamide
References, PMID: 7947975, 4514999, 1380156, 9139685
Next: step 9, step 8

Step 5: prostaglandin H2 => prostaglandin E2
Inputs: PGH2
Outputs: PGE2
Takes place in: cytosol
Enzyme or catalyst: PTGES2(88-377), PTGES3, prostaglandin-E synthase activity (EC 5.3.99.3)
Where:
  PGE2 = prostaglandin E2(1-)
  PTGES2(88-377), PTGES3 = any of PTGES2(88-377), PTGES3
References, PMID: 10922363, 12835322

Step 6: PGH2 is isomerised to PGE2 by PTGES
Inputs: PGH2
Outputs: PGE2
Takes place in: cytosol
Enzyme or catalyst: PTGES trimer [endoplasmic reticulum membrane], prostaglandin-E synthase activity (EC 5.3.99.3)
Where:
  PTGES trimer = complex of 3 PTGES, 3 GSH
  GSH = glutathione
References, PMID: 18682561

Step 7: PGE2 is converted to PGF2a by CBR1
Inputs: H+ + PGE2 + NADPH
Outputs: NADP+ + PGF2a
Takes place in: cytosol
Enzyme or catalyst: cbr1.2, prostaglandin E2 9-reductase activity (EC 1.1.1.189)
Where:
  PGF2a = prostaglandin F2alpha(1-)
References, PMID: 18493841, 7005231

Step 8: PGH2 is isomerised to PGD2 by PTGDS
Inputs: PGH2
Outputs: PGD2
Takes place in: endoplasmic reticulum lumen
Enzyme or catalyst: PTGDS [endoplasmic reticulum membrane], prostaglandin-D synthase activity (EC 5.3.99.2)
Where:
  PGD2 = prostaglandin D2(1-)
References, PMID: 20667974

Step 9: PTGIS, CYP8A1 isomerise PGH2 to PGI2
Inputs: PGH2
Outputs: PGI2
Takes place in: endoplasmic reticulum lumen
Enzyme or catalyst: PTGIS,CYP8B1 [endoplasmic reticulum membrane], prostaglandin-I synthase activity (EC 5.3.99.4)
Where:
  PGI2 = prostaglandin I2(1-)
  PTGIS,CYP8B1 = any of PTGIS, A0A803JLB1
References, PMID: 17641676, 15115769

Step 10: PGH2 is isomerised to PGD2 by HPGDS
Inputs: PGH2
Outputs: PGD2
Takes place in: cytosol
Enzyme or catalyst: HPGDS dimer, prostaglandin-D synthase activity (EC 5.3.99.2)
Where:
  HPGDS dimer = complex of 2 GSH, 2 HPGDS
References, PMID: 11672424, 12627223

Step 11: PTGS1 dimer binds PTGS1 Inhibitors
Inputs: PTGS1 dimer [endoplasmic reticulum membrane] + PTGS1 Inhibitors [cytosol]
Outputs: PTGS1 dimer:PTGS1 Inhibitors [endoplasmic reticulum membrane]
Where:
  PTGS1 Inhibitors = any of meloxicam, indomethacin, R-805, APAP, bromfenac, fenoprofen
  meloxicam = meloxicam [Guide to Pharmacology:7220]
  indomethacin = indomethacin [Guide to Pharmacology:1909]
  R-805 = nimesulide [Guide to Pharmacology:7401]
  APAP = paracetamol [Guide to Pharmacology:5239]
  bromfenac = bromfenac [Guide to Pharmacology:7131]
  fenoprofen = fenoprofen [Guide to Pharmacology:4820]
  PTGS1 dimer:PTGS1 Inhibitors = complex of PTGS1 dimer, PTGS1 Inhibitors
References, PMID: 9219313, 24267197, 5284360, 9626023, 30252262, 30139288, 21508345, 17218763, 10377455

Step 12: PTGS2 dimer binds PTGS inhibitors
Inputs: PTGS2 dimer [endoplasmic reticulum membrane] + PTGS inhibitors [cytosol]
Outputs: PTGS2 dimer:PTGS inhibitors [endoplasmic reticulum membrane]
Where:
  PTGS inhibitors = any of Ansaid®, GP-45840, CL-583, R-805, ketoprofen, U-18573, naproxen, ketorolac, CI-473, WY-21743, phenylbutazone, CP-16171, R-25061, APAP
  Ansaid® = flurbiprofen [Guide to Pharmacology:4194]
  GP-45840 = diclofenac [Guide to Pharmacology:2714]
  CL-583 = meclofenamic acid [Guide to Pharmacology:7219]
  ketoprofen = ketoprofen [Guide to Pharmacology:4795]
  U-18573 = ibuprofen [Guide to Pharmacology:2713]
  naproxen = naproxen [Guide to Pharmacology:5230]
  ketorolac = ketorolac [Guide to Pharmacology:6661]
  CI-473 = mefenamic acid [Guide to Pharmacology:2593]
  WY-21743 = oxaprozin [Guide to Pharmacology:7252]
  phenylbutazone = phenylbutazone [Guide to Pharmacology:7270]
  CP-16171 = piroxicam [Guide to Pharmacology:7273]
  R-25061 = suprofen [Guide to Pharmacology:7298]
  PTGS2 dimer:PTGS inhibitors = complex of PTGS2 dimer, PTGS inhibitors
References, PMID: 8901870, 28710775, 21467029, 10966456

Step 13: PTGS1,2 dimers bind PTGS Inhibitors
Inputs: PTGS1 dimer [endoplasmic reticulum membrane] + PTGS2 dimer [endoplasmic reticulum membrane] + PTGS inhibitors [cytosol]
Outputs: PTGS2 dimer:PTGS inhibitors [endoplasmic reticulum membrane] + PTGS1 dimer:PTGS Inhibitors [endoplasmic reticulum membrane]
Where:
  PTGS1 dimer:PTGS Inhibitors = complex of PTGS1 dimer, PTGS inhibitors
References, PMID: 9219313, 5284360, 9626023, 28710775, 10377455

Step 14: PTGS2 dimer binds PTGS2 inhibitors
Inputs: PTGS2 dimer [endoplasmic reticulum membrane] + PTGS2 inhibitors [cytosol]
Outputs: PTGS2 dimer:PTGS2 inhibitors [endoplasmic reticulum membrane]
References, PMID: 8901870, 21467029, 10966456

Step 15: ASA- acetylates PTGS2
Inputs: PTGS2 dimer [endoplasmic reticulum membrane] + ASA- [cytosol]
Outputs: Ac-PTGS2 dimer [endoplasmic reticulum membrane] + ST [cytosol]
Where:
  ASA- = aspirin [Guide to Pharmacology:4139]
  Ac-PTGS2 dimer = complex of O-acetyl-L-serine-PTGS2 (ptgs2), PTGS2, heme b
  O-acetyl-L-serine-PTGS2 (ptgs2): with O-acetyl-L-serine at 516
  ST = salicylate
References, PMID: 8175750, 21467029
Follows, from another pathway: MCTs mediate proton-coupled transport of monocarboxylates and ketone bodies (in Aspirin ADME); SLCO2B1-1 transports ASA- from extracellular region to cytosol of GI cells (in Aspirin ADME)
Leads on, in another pathway, to: Ac-PTGS2 dimer oxidises EPA to 18(R)-HpEPE or 18(S)-HpEPE (in Biosynthesis of EPA-derived SPMs); Ac-PTGS2 dimer oxidises DHA to 17(R)-Hp-DHA (in Biosynthesis of DHA-derived SPMs); Arachidonate is oxidised to 15R-HETE by Acetyl-PTGS2 (in Synthesis of 15-eicosatetraenoic acid derivatives); Ac-PTGS2 dimer oxidises DHA to 17-HDHA (macrophages) (in Biosynthesis of electrophilic ω-3 PUFA oxo-derivatives)

Step 16: ASA- acetylates PTGS1
Inputs: PTGS1 dimer [endoplasmic reticulum membrane] + ASA- [cytosol]
Outputs: Ac-PTGS1 dimer [endoplasmic reticulum membrane] + ST [cytosol]
Where:
  Ac-PTGS1 dimer = complex of O-acetyl-L-serine-PTGS1 (ptgs1), PTGS1, heme b
  O-acetyl-L-serine-PTGS1 (ptgs1): with O-acetyl-L-serine at 529
References, PMID: 7552725, 8175750
Follows, from another pathway: MCTs mediate proton-coupled transport of monocarboxylates and ketone bodies (in Aspirin ADME); SLCO2B1-1 transports ASA- from extracellular region to cytosol of GI cells (in Aspirin ADME)

Members (10): A0A803JLB1, cbr1.2, hpgds, ptgds, ptges, ptges2, ptges3, ptgis, ptgs1, ptgs2